# RNA processing > organelle machinery > pre-mRNA splicing > plastidial RNA splicing > group-II intron splicing > CRS2-CAF splicing factor complexes > component CAF

Organism: Solanum tuberosum
Source: MapMan bin assignment (PLAZA 5.0)

Genes assigned to this bin (2):
- LOC102600918 (CRS2-associated factor 2, chloroplastic)
- LOC102591046 (CRS2-associated factor 1, chloroplastic)

Identifier: 16.11.4.1.1.9.2
Parent bin: RNA processing > organelle machinery > pre-mRNA splicing > plastidial RNA splicing > group-II intron splicing > CRS2-CAF splicing factor complexes
